Organism: Halalkalibacter hemicellulosilyticusJCM 9152. Proteins placed by automatic annotation (unreviewed entries).

Sub-pathway: sirohydrochlorin from precorrin-2
Step 1 of 1: precorrin-2 dehydrogenase (EC 1.3.1.76). Genes: JCM9152_2217 (W4QFC4)
  precorrin-2 + NAD(+) = sirohydrochlorin + NADH + 2 H(+) [RHEA:15613]

Pathway: siroheme biosynthesis (porphyrin-containing compound metabolism) in Halalkalibacter hemicellulosilyticusJCM 9152.
